One subsystem of Path2Models BMID000000141339, a genome-scale metabolic model of Anolis carolinensis: 1 reaction and 1 gene.
The model assigns no subsystems; reactions are grouped by the KEGG pathway of their KEGG reaction, so a group may be only a fragment of its pathway. Arrows are two-way because the pipeline did not curate directions.

1. delta2-isopentenyl-diphosphate:tRNA isopentenyltransferase, EC 2.5.1.75, 2.5.1.8
   Dimethylallyl diphosphate + polynucleotide <-> diphosphate(3-) + tRNA containing 6-isopentenyladenosine  (intracellular)
   Genes: trit1

Subsystem: Zeatin biosynthesis